Organism: Lonicera japonica
Source: MapMan bin assignment (PLAZA 5.0)

Genes assigned to this bin (2):
- Lj9A497G70
- Lju2073C0G1

MapMan bin: RNA biosynthesis > organelle machinery > RNA polymerase activities > plastid-encoded RNA polymerase (PEP) complex > regulatory co-factor components > component TAC17
Identifier: 15.6.1.2.3.7
Parent bin: RNA biosynthesis > organelle machinery > RNA polymerase activities > plastid-encoded RNA polymerase (PEP) complex > regulatory co-factor components
